Selenocysteinyl-tRNA(Sec) biosynthesis in Maylandia zebra

Class: Aminoacyl-tRNA biosynthesis. Proteins placed by automatic annotation (unreviewed entries).

Sub-pathway: selenocysteinyl-tRNA(Sec) from L-seryl-tRNA(Sec) (archaeal/eukaryal route)
Step 2 of 2: O-phospho-L-seryl-tRNA(Sec):L-selenocysteinyl-tRNA synthase (EC 2.9.1.2). Genes: ENSMZEG00005001940.1 (A0A3P9AXT1)
  O-phospho-L-seryl-tRNA(Sec) + selenophosphate + H2O = L-selenocysteinyl-tRNA(Sec) + 2 phosphate [RHEA:25041]
